fatty acid beta-oxidation II (peroxisome) in Bacillus massilinigeriensis
Subsystem of 1805475.3 (emmamglass/ProbioticsAndWomensHealth), a genome-scale metabolic model of Bacillus massilinigeriensis. It holds 3 reactions and 17 genes.
The model file names no subsystems; reactions are grouped by the subsystem or pathway that their identifiers have in BiGG, VMH, KEGG or MetaCyc, so a group may be only a fragment of its pathway.
Gene identifiers with a prefix, such as ctc:CTC_01387, appear to be sequence matches in KEGG and can belong to other species.

1. Acyl-Coa Oxidase (rxn35693_c), EC 1.3.3.6
   O2 + Hexanoyl-CoA → (2E)-Hexenoyl-CoA + H2O2  (cytosol)
   Genes: ctc:CTC_01387 or btk:BT9727_2327 or thep:DYI95_006245 or fre:Franean1_4497 or fnu:FN1424 or nmk:CHR53_05825 or bif:N288_23935 or chy:CHY_1350 or bif:N288_03700 or prd:F7984_16030 or gjf:M493_14370 or bthv:CQJ30_08985 or vim:GWK91_03015 or bcoh:BC6307_01840 or eat:EAT1b_0815 or vne:CFK40_15010 or pgq:FK545_08815

2. Acyl-Coa Oxidase (rxn35692_c), EC 1.3.3.6
   O2 + Myristoyl-CoA → H2O2 + (2E)-Tetradecenoyl-CoA  (cytosol)
   Genes: btk:BT9727_2327 or fre:Franean1_4497 or nmk:CHR53_05825 or bif:N288_03700 or prd:F7984_16030 or gjf:M493_14370 or bthv:CQJ30_08985 or vim:GWK91_03015 or bcoh:BC6307_01840 or vne:CFK40_15010 or pgq:FK545_08815

3. Acyl-Coa Oxidase (rxn35691_c), EC 1.3.3.6
   O2 + Palmitoyl-CoA → H2O2 + (2E)-Hexadecenoyl-CoA  (cytosol)
   Genes: btk:BT9727_2327 or fre:Franean1_4497 or nmk:CHR53_05825 or bif:N288_03700 or prd:F7984_16030 or gjf:M493_14370 or bthv:CQJ30_08985 or vim:GWK91_03015 or bcoh:BC6307_01840 or vne:CFK40_15010 or pgq:FK545_08815

Genes: ctc:CTC_01387, btk:BT9727_2327, thep:DYI95_006245, fre:Franean1_4497, fnu:FN1424, nmk:CHR53_05825, bif:N288_23935, chy:CHY_1350, bif:N288_03700, prd:F7984_16030, gjf:M493_14370, bthv:CQJ30_08985, vim:GWK91_03015, bcoh:BC6307_01840, eat:EAT1b_0815, vne:CFK40_15010, pgq:FK545_08815